Transport, extracellular in Acidithrix ferrooxidans Py F3
Subsystem of EMBL GEMs Acidithrix ferrooxidans Py F3, a genome-scale metabolic model of Acidithrix ferrooxidans Py F3. It holds 28 reactions and 5 genes.
The model file names no subsystems; reactions are grouped by the subsystem or pathway that their identifiers have in BiGG, VMH, KEGG or MetaCyc, so a group may be only a fragment of its pathway.

- Acetoacetate [extracellular space] + H+ [extracellular space] ⇌ Acetoacetate [cytosol] + H+ [cytosol]. Acetoacetate transport via proton symport, no gene assigned.
- Acetaldehyde [extracellular space] ⇌ Acetaldehyde [cytosol]. Acetaldehyde reversible transport, spontaneous (no gene).
- D Arabinose [extracellular space] ⇌ D Arabinose [cytosol]. D arabinose reversible transport, no gene assigned.
- L-Arginine [extracellular space] + H+ [extracellular space] → L-Arginine [cytosol] + H+ [cytosol]. L arganine reversible transport via proton symport, encoded by WP_052605502.1.
- L-Arginine [extracellular space] ⇌ L-Arginine [cytosol]. ARGtiDF, encoded by WP_052605502.1.
- Benzoate [extracellular space] ⇌ Benzoate [cytosol]. Benzoate transport (diffusion), spontaneous (no gene).
- Choline [extracellular space] + H+ [extracellular space] ⇌ Choline [cytosol] + H+ [cytosol]. Choline transport via proton symport, no gene assigned.
- CO2 [extracellular space] ⇌ CO2 [cytosol]. CO2 transporter via diffusion, spontaneous (no gene).
- Carbon monoxide [cytosol] ⇌ Carbon monoxide [extracellular space]. CO transporter via diffusion, no gene assigned.
- Deoxyadenosine [extracellular space] + H+ [extracellular space] → Deoxyadenosine [cytosol] + H+ [cytosol]. Deoxyadenosine transport in via proton symport, encoded by WP_052605842.1.
- Ethanolamine [extracellular space] ⇌ Ethanolamine [cytosol]. Ethanolamine transport via diffusion  extracellular, no gene assigned.
- Formate [extracellular space] ⇌ Formate [cytosol]. Formate transport via diffusion, no gene assigned.
- D-Glyceraldehyde [extracellular space] ⇌ D-Glyceraldehyde [cytosol]. Glyceraldehyde facilitated diffusion, encoded by WP_082058478.1.
- Glycerol [cytosol] ⇌ Glycerol [extracellular space]. Glycerol transport via channel, encoded by WP_082058478.1.
- Guanosine [extracellular space] + H+ [extracellular space] → Guanosine [cytosol] + H+ [cytosol]. Guanosine transport in via proton symport, encoded by WP_052605842.1.
- Reduced glutathione [extracellular space] → Reduced glutathione [cytosol]. Glutathione transport, no gene assigned.
- H2O [extracellular space] ⇌ H2O [cytosol]. H2O transport via diffusion, spontaneous (no gene).
- Hydrogen sulfide [extracellular space] ⇌ Hydrogen sulfide [cytosol]. H2St, spontaneous (no gene).
- L-Lysine [extracellular space] ⇌ L-Lysine [cytosol]. LYStiDF, encoded by WP_052605502.1.
- H+ [extracellular space] + Melibiose [extracellular space] → H+ [cytosol] + Melibiose [cytosol]. Melibiose transport in via symport, no gene assigned.
- Sodium [cytosol] + H+ [extracellular space] → H+ [cytosol] + Sodium [extracellular space]. Sodium proton antiporter  HNA is 11, encoded by WP_082058378.1.
- Ammonium [extracellular space] ⇌ Ammonium [cytosol]. Ammonia reversible transport, encoded by WP_052604073.1 (can also be spontaneous).
- O2 [extracellular space] ⇌ O2 [cytosol]. O2 transport  diffusion, spontaneous (no gene).
- H+ [extracellular space] + Succinate [extracellular space] ⇌ H+ [cytosol] + Succinate [cytosol]. Succinate transport via proton symport, no gene assigned.
- Urea [extracellular space] ⇌ Urea [cytosol]. Urea transport via facilitate diffusion, encoded by WP_082058478.1.
- H+ [extracellular space] + Xanthosine [extracellular space] ⇌ H+ [cytosol] + Xanthosine [cytosol]. Xanthosine transport in via proton symport, encoded by WP_052605842.1.
- Ornithine [extracellular space] ⇌ Ornithine [cytosol]. Ornithine transport via diffusion, encoded by WP_052605502.1.
- Ornithine [cytosol] + Putrescine [extracellular space] ⇌ Putrescine [cytosol] + Ornithine [extracellular space]. Putrescine/ornithine antiporter, encoded by WP_052605502.1.

Genes: WP_052605502.1, WP_052605842.1, WP_082058478.1, WP_082058378.1, WP_052604073.1